LPS lipid A biosynthesis in Rubellimicrobium mesophilum DSM 19309

Class: Bacterial outer membrane biogenesis. Proteins placed by automatic annotation (unreviewed entries).

Member: UDP-3-O-(3-hydroxymyristoyl)glucosamine N-acyltransferase (EC 2.3.1.191). Genes: lpxD (Rumeso_01592, A0A017HSB7)
  a UDP-3-O-[(3R)-3-hydroxyacyl]-alpha-D-glucosamine + a (3R)-hydroxyacyl-[ACP] = a UDP-2-N,3-O-bis[(3R)-3-hydroxyacyl]-alpha-D-glucosamine + holo-[ACP] + H(+) [RHEA:53836]
